Transport, Outer Membrane in Gorillibacterium massiliense G5
Subsystem of EMBL GEMs Gorillibacterium massiliense G5, a genome-scale metabolic model of Gorillibacterium massiliense G5. It holds 14 reactions and 2 genes.
The model file names no subsystems; reactions are grouped by the subsystem or pathway that their identifiers have in BiGG, VMH, KEGG or MetaCyc, so a group may be only a fragment of its pathway.

reaction | equation | compartment | EC | gene rule | PMID
3,4DHBZt2 | 3,4-Dihydroxybenzoate [extracellular space] <=> 3,4-Dihydroxybenzoate [periplasm] | several | - | - | -
3-methylbutanoic acid transport via diffusion (extracellular to periplasm) | 3-Methylbutanoic acid [extracellular space] <=> 3-Methylbutanoic acid [periplasm] | several | - | WP_040952477.1 | -
3OXOADPt LPAREN ex RPAREN | 3-Oxoadipate [extracellular space] <=> 3-Oxoadipate [periplasm] | several | - | - | -
4-Hydroxybenzoate transport (extracellular) | 4-Hydroxybenzoate [extracellular space] <=> 4-Hydroxybenzoate [periplasm] | several | - | WP_040952477.1 | -
Adenosine transport via diffusion (extracellular to periplasm) | Adenosine [extracellular space] <=> Adenosine [periplasm] | several | - | - | -
Cromate transport via diffusion (extracellular to periplasm) | Chromate [extracellular space] <=> Chromate [periplasm] | several | - | WP_040952477.1 | -
Guanine transport via diffusion (extracellular to periplasm) | Guanine [extracellular space] <=> Guanine [periplasm] | several | - | WP_040952477.1 | -
4-hydroxyphenylacetate transport via diffusion (extracellular to periplasm) | 4-Hydroxyphenylacetate [extracellular space] <=> 4-Hydroxyphenylacetate [periplasm] | several | - | WP_040951630.1 | -
Nitrogen exchange, diffusion (extra-organism to periplasm) | Nitrogen [extracellular space] <=> Nitrogen [periplasm] | several | - | WP_040952477.1 | -
Oxalate:Formate antiporter (extracellular to periplasm) | Oxalate [extracellular space] <=> Oxalate [periplasm] | several | - | WP_040952477.1 | -
Protoheme transport irreversible out via diffusion (periplasm to extracellular) | Protoheme [periplasm] => Protoheme [extracellular space] | several | - | - | -
Toluene  outer membrane porin transport | Toluene [extracellular space] <=> Toluene [periplasm] | several | - | WP_040952477.1 | -
Tetradecenoate transport via facilitated irreversible diffusion (extracellular to periplasm) | Tetradecenoate (n-C14:1) [extracellular space] => Tetradecenoate (n-C14:1) [periplasm] | several | - | - | -
Uridine transport via diffusion (extracellular to periplasm) | Uridine [extracellular space] <=> Uridine [periplasm] | several | - | - | -

Genes: WP_040952477.1, WP_040951630.1